methylerythritol phosphate pathway II

Organism: Triticum urartu
Source: WheataCyc enzyme list, placed on PMN pathways by enzyme name (computationally predicted pathway/genome database)

Identifier: PWY-7560
Synonyms: nonmevalonate isopentenyl diphosphate biosynthesis; methylerythritol phosphate degradation; MEP degradation; deoxyxylulose phosphate pathway; DOXP pathway; Rohmer pathway; isopentenyl diphosphate biosynthesis -- mevalonate-independent; nonmevalonate isoprenoid pathway; MEP pathway
Pathway class: Methylerythritol Phosphate Pathways
Linked pathways: pyruvate -> Glycolysis; D-glyceraldehyde 3-phosphate -> Glycolysis; 3-methylbut-3-en-1-yl diphosphate -> geranyl diphosphate biosynthesis -> Polyprenyl Biosynthesis
Evidence in the reference record: computational

Summary (from the reference record of this pathway):
General Background The biosynthesis of isopentenyl diphosphate (IPP) can occur via two distinct routes: the mevalonate pathway I (MVA pathway) and the methylerythritol phosphate pathway I (MEP pathway, this pathway) [PMID 11078528]. In the former, IPP is synthesized from the condensation of three acetyl-CoA molecules; in the MEP pathway IPP is synthesized via the condensation of pyruvate and D-glyceraldehyde 3-phosphate. For many years, the MVA pathway was considered to be the sole source of IPP in all living organisms. However, several inconsistencies led to the discovery of the MEP pathway in bacteria and plants. In plants the MVA pathway is located in the cytosol whilst the MEP pathway is found in plastids. The MEP pathway is present in most eubacteria, unicellular green algae, the chloroplasts of phototrophic organisms and some unicellular eukaryotes related to photosynthetic phyla, such as the Plasmodium parasites [PMID 15473867]. About This Pathway Isopentenyl diphosphate (IPP) and its isomer dimethylallyl diphosphate (DMAPP) are the fundamental units in isoprenoid biosynthesis. Both are produced from D-glyceraldehyde 3-phosphate and pyruvate via this pathway. D-glyceraldehyde-3-phosphate and pyruvate are initially combined to yield 1-deoxy-D-xylulose 5-phosphate (DOXP). DOXP is then rearranged and reduced to generate the pathway's namesake compound, 2-C-methyl-D-erythritol 4-phosphate (MEP). Interestingly, two rather different enzymes, that share no sequence homology, are able to catalyze this reaction - the DXR enzymes, and the DRL (DXR-like) enzymes [PMID 20660776]. In the third reaction MEP is converted into 4-(cytidine 5'-diphospho)-2-C-methyl-D-erythritol, which is subsequently phosphorylated at the 2 position hydroxy group, yielding 2-phospho-4-(cytidine 5'-diphospho)-2-C-methyl-D-erythritol. This product is then converted into 2-C-methyl-D-erythritol-2,4-cyclodiphosphate. Subsequently, it is reduced to generate 1-hydroxy-2-methyl-2-(E)-butenyl 4-diphosphate [PMID 12198182]. This diphosphate compound is converted by a single enzyme into a 5-6:1 ratio of IPP and DMAPP in the final step. In Escherichia coli this ratio is subsequently adjusted to 3:7 by isopentenyl diphosphate isomerase. IPP and DMAPP serve as the basic building blocks of polyisoprenoid biosynthesis. The difference between this pathway variant and the bacterial variant described in methylerythritol phosphate pathway I is the conversion of 1-hydroxy-2-methyl-2-(E)-butenyl 4-diphosphate to 2-C-methyl-D-erythritol-2,4-cyclodiphosphate. In this variant, that enzyme utilizes ferredoxin as the electron donor (EC 1.17.7.1, (E)-4-hydroxy-3-methylbut-2-enyl-diphosphate synthase (ferredoxin)), while in the other variant the enzyme utilizes flavodoxin (EC-1.17.7.b). This pathway, which is not present in humans, is involved in production of phosphate-containing antigens recognized by γ-δ T lymphocytes [PMID 11675382].

Reaction steps:
1. H+ + pyruvate + D-glyceraldehyde 3-phosphate => 1-deoxy-D-xylulose 5-phosphate + CO2 (EC 2.2.1.7; DXS-RXN)
   enzyme: 1-deoxy-D-xylulose-5-phosphate synthase, encoded by TuG1812G0100004229.01, TuG1812S0001511600.01, TuG1812G0100002961.01
2. 1-deoxy-D-xylulose 5-phosphate + NADPH + H+ => 2-C-methyl-D-erythritol 4-phosphate + NADP+ (EC 1.1.1.267; DXPREDISOM-RXN)
   enzyme: 1-deoxy-D-xylulose 5-phosphate reductoisomerase, encoded by TuG1812G0100004229.01, TuG1812G0300000036.01, TuG1812S0001269000.01, TuG1812S0001511600.01, TuG1812G0700000600.01
3. H+ + 2-C-methyl-D-erythritol 4-phosphate + CTP => 4-(cytidine 5'-diphospho)-2-C-methyl-D-erythritol + diphosphate (EC 2.7.7.60; 2.7.7.60-RXN)
   enzyme: 2-C-methyl-D-erythritol 4-phosphate cytidylyltransferase, encoded by TuG1812G0300004379.01
4. 4-(cytidine 5'-diphospho)-2-C-methyl-D-erythritol + ATP => H+ + 2-phospho-4-(cytidine 5'-diphospho)-2-C-methyl-D-erythritol + ADP (EC 2.7.1.148; 2.7.1.148-RXN)
   enzyme: 4-(cytidine 5'-diphospho)-2-C-methyl-D-erythritol kinase, encoded by TuG1812G0300003710.01
5. 2-phospho-4-(cytidine 5'-diphospho)-2-C-methyl-D-erythritol => 2-C-methyl-D-erythritol-2,4-cyclodiphosphate + CMP (EC 4.6.1.12; RXN0-302)
   enzyme: 2-C-methyl-D-erythritol 2,4-cyclodiphosphate synthase, encoded by TuG1812G0600002878.01
6. 2-C-methyl-D-erythritol-2,4-cyclodiphosphate + 2 reduced ferredoxin [iron-sulfur] cluster + H+ => (E)-4-hydroxy-3-methylbut-2-en-1-yl diphosphate + 2 oxidized ferredoxin [iron-sulfur] cluster + H2O (EC 1.17.7.1; RXN0-882)
   enzyme: 4-hydroxy-3-methylbut-2-en-1-yl diphosphate synthase, encoded by TuG1812S0001901300.01, TuG1812G0600002163.01
7. (E)-4-hydroxy-3-methylbut-2-en-1-yl diphosphate + 2 reduced ferredoxin [iron-sulfur] cluster + 2 H+ => 3-methylbut-3-en-1-yl diphosphate + 2 oxidized ferredoxin [iron-sulfur] cluster + H2O (EC 1.17.7.4; ISPH2-RXN)
   enzyme: isopentenyl-diphosphate:NAD(P)+ oxidoreductase, encoded by TuG1812G0400000609.01
8. 3-methylbut-3-en-1-yl diphosphate <=> prenyl diphosphate (EC 5.3.3.2; IPPISOM-RXN)
   enzyme: isopentenyl-diphosphate Delta-isomerase, encoded by TuG1812G0200002440.01, TuG1812G0200003415.01, TuG1812G0100002997.01
9. (E)-4-hydroxy-3-methylbut-2-en-1-yl diphosphate + 2 reduced ferredoxin [iron-sulfur] cluster + 2 H+ => prenyl diphosphate + 2 oxidized ferredoxin [iron-sulfur] cluster + H2O (EC 1.17.7.4; RXN0-884)
   enzyme: dimethylallyl-diphosphate:NAD(P)+ oxidoreductase, encoded by TuG1812G0400000609.01
   follows step 6

Genes (15): TuG1812G0100004229.01, TuG1812S0001511600.01, TuG1812G0100002961.01, TuG1812G0300000036.01, TuG1812S0001269000.01, TuG1812G0700000600.01, TuG1812G0300004379.01, TuG1812G0300003710.01, TuG1812G0600002878.01, TuG1812S0001901300.01, TuG1812G0600002163.01, TuG1812G0400000609.01, TuG1812G0200002440.01, TuG1812G0200003415.01, TuG1812G0100002997.01
